# RNA processing > RNA 3'-end processing > mRNA polyadenylation > Cleavage and Polyadenylation Specificity Factor (CPSF) complex > component CPSF100/Ydh1

Organism: Olea europaea
Source: MapMan bin assignment (PLAZA 5.0)

Genes assigned to this bin (1):
- Oeu028430.1

Identifier: 16.3.1.2.2
Parent bin: RNA processing > RNA 3'-end processing > mRNA polyadenylation > Cleavage and Polyadenylation Specificity Factor (CPSF) complex
